Pentose phosphate pathway in Reinekea blandensis MED297

Class: Carbohydrate degradation. Proteins placed by automatic annotation (unreviewed entries).

Sub-pathway: D-ribose 5-phosphate from D-ribulose 5-phosphate (non-oxidative stage)
Step 1 of 1: ribose-5-phosphate isomerase (EC 5.3.1.6). Genes: rpiA (MED297_20597, A4B9M4)
  aldehydo-D-ribose 5-phosphate = D-ribulose 5-phosphate [RHEA:14657]

Sub-pathway: D-glyceraldehyde 3-phosphate and beta-D-fructose 6-phosphate from D-ribose 5-phosphate and D-xylulose 5-phosphate (non-oxidative stage)
Step 2 of 3: transaldolase (EC 2.2.1.2). Genes: tal (MED297_13227, A4BCC1), MED297_07013 (A4BF99), tal (MED297_16799, A4BHM0)
  D-sedoheptulose 7-phosphate + D-glyceraldehyde 3-phosphate = D-erythrose 4-phosphate + beta-D-fructose 6-phosphate [RHEA:17053]
